A KEGG organism pathway
Organism: Plasmodium malariae (Eukaryotes > Protists > Alveolates > Apicomplexans)
The steps and any description are KEGG's general ones. This genome's genes are matched to them by orthology.

Genes
- ABCB7 (PMUG01_13019800): ABC transporter B family member 7, putative [K05657]
- MDR1 (PMUG01_10021600): ABC transporter B family member 1, putative [K05658; EC 7.6.2.2]

This pathway is ABC transporters - Plasmodium malariae.
KEGG pathway pmal02010
Class: Environmental Information Processing > Membrane transport

The ATP-binding cassette (ABC) transporters form one of the largest known protein families, and are widespread in bacteria, archaea, and eukaryotes. They couple ATP hydrolysis to active transport of a wide variety of substrates such as ions, sugars, lipids, sterols, peptides, proteins, and drugs. The structure of a prokaryotic ABC transporter usually consists of three components; typically two integral membrane proteins each having six transmembrane segments, two peripheral proteins that bind and hydrolyze ATP, and a periplasmic (or lipoprotein) substrate-binding protein. Many of the genes for the three components form operons as in fact observed in many bacterial and archaeal genomes. On the other hand, in a typical eukaryotic ABC transporter, the membrane spanning protein and the ATP-binding protein are fused, forming a multi-domain protein with the membrane-spanning domain (MSD) and the nucleotide-binding domain (NBD).
